Pathway: Fatty acid biosynthesis - Micromonospora cynarisoli HUAS LYJ1
KEGG pathway mcyn00061
Organism: Micromonospora cynarisoli HUAS LYJ1
The steps and any description are KEGG's general ones. This genome's genes are matched to them by orthology.
Only part of this genome's gene assignments is listed here.
Class: Metabolism > Lipid metabolism

[Reactions]
  Acetyl-[acyl-carrier protein] + Malonyl-[acyl-carrier protein] => Acetoacetyl-[acp]. Acetyl-[acyl-carrier protein] + Malonyl-[acyl-carrier protein] <=> Acetoacetyl-[acp] + CO2 + Acyl-carrier protein (R04355, EC 2.3.1.179). Catalysed by 3-oxoacyl-[acyl-carrier-protein] synthase II: fabF (Q2K16_12300).
  Butyryl-[acp] + Malonyl-[acyl-carrier protein] => 3-Oxohexanoyl-[acp]. Butyryl-[acp] + Malonyl-[acyl-carrier protein] <=> 3-Oxohexanoyl-[acp] + CO2 + Acyl-carrier protein (R04952, EC 2.3.1.179). Catalysed by 3-oxoacyl-[acyl-carrier-protein] synthase II: fabF.
  Hexanoyl-[acp] + Malonyl-[acyl-carrier protein] => 3-Oxooctanoyl-[acp]. Hexanoyl-[acp] + Malonyl-[acyl-carrier protein] <=> 3-Oxooctanoyl-[acp] + CO2 + Acyl-carrier protein (R04957, EC 2.3.1.179). Catalysed by 3-oxoacyl-[acyl-carrier-protein] synthase II: fabF.
  Octanoyl-[acp] + Malonyl-[acyl-carrier protein] => 3-Oxodecanoyl-[acp]. Octanoyl-[acp] + Malonyl-[acyl-carrier protein] <=> 3-Oxodecanoyl-[acp] + CO2 + Acyl-carrier protein (R04960, EC 2.3.1.179). Catalysed by 3-oxoacyl-[acyl-carrier-protein] synthase II: fabF.
  Decanoyl-[acp] + Malonyl-[acyl-carrier protein] => 3-Oxododecanoyl-[acp]. Decanoyl-[acp] + Malonyl-[acyl-carrier protein] <=> 3-Oxododecanoyl-[acp] + CO2 + Acyl-carrier protein (R04963, EC 2.3.1.179). Catalysed by 3-oxoacyl-[acyl-carrier-protein] synthase II: fabF.
  Dodecanoyl-[acyl-carrier protein] + Malonyl-[acyl-carrier protein] => 3-Oxotetradecanoyl-[acp]. Dodecanoyl-[acyl-carrier protein] + Malonyl-[acyl-carrier protein] <=> 3-Oxotetradecanoyl-[acp] + CO2 + Acyl-carrier protein (R04726, EC 2.3.1.179). Catalysed by 3-oxoacyl-[acyl-carrier-protein] synthase II: fabF.
  Tetradecanoyl-[acp] + Malonyl-[acyl-carrier protein] => 3-Oxohexadecanoyl-[acp]. Tetradecanoyl-[acp] + Malonyl-[acyl-carrier protein] <=> 3-Oxohexadecanoyl-[acp] + CO2 + Acyl-carrier protein (R04968, EC 2.3.1.179). Catalysed by 3-oxoacyl-[acyl-carrier-protein] synthase II: fabF.
  Acyl-[acyl-carrier protein] + Malonyl-[acyl-carrier protein] => 3-Oxoacyl-[acyl-carrier protein]. Acyl-[acyl-carrier protein] + Malonyl-[acyl-carrier protein] <=> 3-Oxoacyl-[acyl-carrier protein] + CO2 + Acyl-carrier protein (R02768, EC 2.3.1.179). Catalysed by 3-oxoacyl-[acyl-carrier-protein] synthase II: fabF.
  Hexadecanoyl-[acp] + Malonyl-[acyl-carrier protein] => 3-Oxostearoyl-[acp]. Hexadecanoyl-[acp] + Malonyl-[acyl-carrier protein] <=> 3-Oxostearoyl-[acp] + Acyl-carrier protein + CO2 (R07762, EC 2.3.1.179). Catalysed by 3-oxoacyl-[acyl-carrier-protein] synthase II: fabF.
